L-proline degradation into L-glutamate in Pandoraea horticolens

Class: Amino-acid degradation. Proteins placed by automatic annotation (unreviewed entries).

Sub-pathway: L-glutamate from L-proline
Step 2 of 2: L-glutamate gamma-semialdehyde dehydrogenase (EC 1.2.1.88); proline dehydrogenase (EC 1.5.5.2). Genes: putA (PHO31112_02446, A0A5E4V4X4)
  L-glutamate 5-semialdehyde + NAD(+) + H2O = L-glutamate + NADH + 2 H(+) [RHEA:30235]
  L-proline + a quinone = (S)-1-pyrroline-5-carboxylate + a quinol + H(+) [RHEA:23784]
